Organism: Triticum turgidum
Source: MapMan bin assignment (PLAZA 5.0)

Proton-translocating (16):
TRITD1Av1G163670, TRITD1Bv1G149600, TRITD2Av1G271700, TRITD2Bv1G235060, TRITD4Av1G000470, TRITD4Av1G198500, TRITD4Bv1G173980, TRITD4Bv1G202990, TRITD5Av1G000010, TRITD5Av1G254250, TRITD6Av1G212120, TRITD6Bv1G207990, TRITD7Av1G044080, TRITD7Av1G265050, TRITD7Bv1G017360, TRITD7Bv1G216390

MapMan bin: Solute transport > primary active transport > P-type ATPase superfamily > P3 family
Identifier: 24.1.2.3
Parent bin: Solute transport > primary active transport > P-type ATPase superfamily
Child terms with annotated genes: Solute transport > primary active transport > P-type ATPase superfamily > P3 family > P3A-type proton-translocating ATPase (AHA) (16)
